A KEGG organism pathway
Organism: Mycolicibacterium monacense (Prokaryotes > Bacteria > Actinomycetota > Mycolicibacterium)
Genes are placed on KEGG's reference pathway by orthology. The organism may not use every step.

## Interactions and regulation (reference wiring, genes placed by orthology)
  EWR22_19840 [MMAB] activates Cob(II)alamin by binding.
  Cobamide coenzyme activates mutA/EWR22_16485 [MUT].
  Cobamide coenzyme binds meaB.
  meaB binds mutA/EWR22_16485 [MUT].

## Genes
  EWR22_19840: cob(I)yrinic acid a,c-diamide adenosyltransferase [K00798; EC 2.5.1.17]
  meaB (EWR22_16480): methylmalonyl Co-A mutase-associated GTPase MeaB [K07588; EC 3.6.5.-]
  meaB (EWR22_19515): methylmalonyl Co-A mutase-associated GTPase MeaB [K07588; EC 3.6.5.-]
  EWR22_16485: methylmalonyl-CoA mutase [K01847; EC 5.4.99.2]
  mutA (EWR22_16490): methylmalonyl-CoA mutase small subunit [K01847; EC 5.4.99.2]
  metH (EWR22_16625): methionine synthase [K00548; EC 2.1.1.13]

Name of this pathway: Cobalamin transport and metabolism - Mycolicibacterium monacense
KEGG pathway mmon04980
Class: Organismal Systems > Digestive system
